# Lipoic acid metabolism - Lentibacter algarum
KEGG pathway lalg00785
Organism: Lentibacter algarum (Prokaryotes > Bacteria > Alphaproteobacteria > Lentibacter)
Derived from the reference map by orthology, which does not show that the pathway is active here.
Class: Metabolism > Metabolism of cofactors and vitamins

[Pyruvate oxidation, pyruvate => acetyl-CoA (module M00307, complete in this genome)]
Step 1: Pyruvate + Thiamin diphosphate => 2-(alpha-Hydroxyethyl)thiamine diphosphate. Pyruvate + Thiamin diphosphate <=> 2-(alpha-Hydroxyethyl)thiamine diphosphate + CO2 (R00014, EC 1.2.4.1). Catalysed by pyruvate dehydrogenase E1 component subunit alpha: pdhA (LentiSH36_01502); pyruvate dehydrogenase E1 component subunit beta: pdhB (LentiSH36_01503).
Step 2: 2-(alpha-Hydroxyethyl)thiamine diphosphate + Enzyme N6-(lipoyl)lysine <=> [Dihydrolipoyllysine-residue acetyltransferase] S-acetyldihydrolipoyllysine + Thiamin diphosphate (R03270, EC 1.2.4.1). Catalysed by pyruvate dehydrogenase E1 component subunit alpha: pdhA; pyruvate dehydrogenase E1 component subunit beta: pdhB.
Step 3: [Dihydrolipoyllysine-residue acetyltransferase] S-acetyldihydrolipoyllysine => Acetyl-CoA + Enzyme N6-(dihydrolipoyl)lysine. Acetyl-CoA + Enzyme N6-(dihydrolipoyl)lysine <=> CoA + [Dihydrolipoyllysine-residue acetyltransferase] S-acetyldihydrolipoyllysine (R02569, EC 2.3.1.12). Catalysed by pyruvate dehydrogenase E2 component (dihydrolipoyllysine-residue acetyltransferase): pdhC (LentiSH36_01504).
  Alternative to steps 1-3: Pyruvate => Acetyl-CoA. Pyruvate + CoA + NAD+ <=> Acetyl-CoA + CO2 + NADH + H+ (R00209, EC 1.2.1.104). Catalysed by pyruvate dehydrogenase E1 component subunit alpha: pdhA; pyruvate dehydrogenase E1 component subunit beta: pdhB; dihydrolipoyl dehydrogenase: lpdA2 (LentiSH36_01413), lpd2 (LentiSH36_00600); pyruvate dehydrogenase E2 component (dihydrolipoyllysine-residue acetyltransferase): pdhC.
Step 4: Enzyme N6-(dihydrolipoyl)lysine <=> Enzyme N6-(lipoyl)lysine. Enzyme N6-(dihydrolipoyl)lysine + NAD+ <=> Enzyme N6-(lipoyl)lysine + NADH + H+ (R07618, EC 1.8.1.4). Catalysed by dihydrolipoyl dehydrogenase: lpdA2, lpd2.

[Lipoic acid biosynthesis, plants and bacteria, octanoyl-ACP => dihydrolipoyl-E2/H (module M00881, complete in this genome)]
Step 1: Octanoyl-[acp] => [Lipoyl-carrier protein E2]-N6-octanoyl-L-lysine. Octanoyl-[acp] + Lipoyl-carrier protein E2 <=> [Lipoyl-carrier protein E2]-N6-octanoyl-L-lysine + Acyl-carrier protein (R12427, EC 2.3.1.181). Catalysed by lipoyl(octanoyl) transferase: lipB (LentiSH36_01829).
Step 2: [Lipoyl-carrier protein E2]-N6-octanoyl-L-lysine => Enzyme N6-(dihydrolipoyl)lysine. [Lipoyl-carrier protein E2]-N6-octanoyl-L-lysine + [Fe-S] cluster scaffold protein carrying a [4Fe-4S]2+ cluster + 2 S-Adenosyl-L-methionine + 2 Reduced [2Fe-2S] ferredoxin + 8 H+ <=> Enzyme N6-(dihydrolipoyl)lysine + [Fe-S] cluster scaffold protein + 2 Hydrogen sulfide + 4 Fe2+ + 2 L-Methionine + 2 5'-Deoxyadenosine + 2 Oxidized [2Fe-2S] ferredoxin (R12423, EC 2.8.1.8). Catalysed by lipoyl synthase: LentiSH36_01187.
Step 3: From the substrate of step 1: Octanoyl-[acp] => [Glycine cleavage system H]-N6-octanoyl-L-lysine. Octanoyl-[acp] + Glycine cleavage system H <=> [Glycine cleavage system H]-N6-octanoyl-L-lysine + Acyl-carrier protein (R12428, EC 2.3.1.181). Catalysed by lipoyl(octanoyl) transferase: lipB.
Step 4: [Glycine cleavage system H]-N6-octanoyl-L-lysine => Dihydrolipoylprotein. [Glycine cleavage system H]-N6-octanoyl-L-lysine + [Fe-S] cluster scaffold protein carrying a [4Fe-4S]2+ cluster + 2 S-Adenosyl-L-methionine + 2 Reduced [2Fe-2S] ferredoxin + 8 H+ <=> Dihydrolipoylprotein + [Fe-S] cluster scaffold protein + 2 Hydrogen sulfide + 4 Fe2+ + 2 L-Methionine + 2 5'-Deoxyadenosine + 2 Oxidized [2Fe-2S] ferredoxin (R12424, EC 2.8.1.8). Catalysed by lipoyl synthase: LentiSH36_01187.

[Glycine cleavage system (module M00621, complete in this genome)]
Step 1: Glycine + Lipoylprotein <=> [Protein]-S8-aminomethyldihydrolipoyllysine + CO2 (R03425, EC 1.4.4.2). Catalysed by glycine cleavage system P protein (glycine dehydrogenase): gcvP (LentiSH36_01853).
Step 2: [Protein]-S8-aminomethyldihydrolipoyllysine + Tetrahydrofolate <=> Dihydrolipoylprotein + 5,10-Methylenetetrahydrofolate + Ammonia (R04125, EC 2.1.2.10). Catalysed by glycine cleavage system T protein (aminomethyltransferase): gcvT (LentiSH36_01855).
Step 3: Dihydrolipoylprotein <=> Lipoylprotein. Dihydrolipoylprotein + NAD+ <=> Lipoylprotein + NADH + H+ (R03815, EC 1.8.1.4). Catalysed by dihydrolipoyl dehydrogenase: lpdA2, lpd2.
Step 4: From the substrate of step 2: Glycine + Tetrahydrofolate => Ammonia + 5,10-Methylenetetrahydrofolate. Glycine + Tetrahydrofolate + NAD+ <=> 5,10-Methylenetetrahydrofolate + Ammonia + CO2 + NADH + H+ (R01221, EC 1.4.1.27). Catalysed by glycine cleavage system P protein (glycine dehydrogenase): gcvP; dihydrolipoyl dehydrogenase: lpdA2, lpd2; glycine cleavage system T protein (aminomethyltransferase): gcvT; glycine cleavage system H protein: gcvH (LentiSH36_01854).

[Further reactions]
  2-Oxoglutarate + Thiamin diphosphate => 3-Carboxy-1-hydroxypropyl-ThPP. 2-Oxoglutarate + Thiamin diphosphate <=> 3-Carboxy-1-hydroxypropyl-ThPP + CO2 (R00621, EC 1.2.4.2). Catalysed by 2-oxoglutarate dehydrogenase E1 component: sucA (LentiSH36_00603).
  3-Carboxy-1-hydroxypropyl-ThPP + Enzyme N6-(lipoyl)lysine <=> [Dihydrolipoyllysine-residue succinyltransferase] S-succinyldihydrolipoyllysine + Thiamin diphosphate (R03316, EC 1.2.4.2). Catalysed by 2-oxoglutarate dehydrogenase E1 component: sucA.
  Links Thiamin diphosphate + 3-Methyl-2-oxobutanoic acid and 2-Methyl-1-hydroxypropyl-ThPP. 3-Methyl-2-oxobutanoic acid + Thiamin diphosphate <=> 2-Methyl-1-hydroxypropyl-ThPP + CO2 (R07599, EC 1.2.4.4). Catalysed by 2-oxoisovalerate dehydrogenase E1 component: LentiSH36_00780.
  Links 2-Methyl-1-hydroxypropyl-ThPP + Enzyme N6-(lipoyl)lysine and Thiamin diphosphate + [Dihydrolipoyllysine-residue (2-methylpropanoyl)transferase] S-(2-methylpropanoyl)dihydrolipoyllysine. 2-Methyl-1-hydroxypropyl-ThPP + Enzyme N6-(lipoyl)lysine <=> [Dihydrolipoyllysine-residue (2-methylpropanoyl)transferase] S-(2-methylpropanoyl)dihydrolipoyllysine + Thiamin diphosphate (R07600, EC 1.2.4.4). Catalysed by 2-oxoisovalerate dehydrogenase E1 component: LentiSH36_00780.
  Links Thiamin diphosphate + 4-Methyl-2-oxopentanoate and 3-Methyl-1-hydroxybutyl-ThPP. 4-Methyl-2-oxopentanoate + Thiamin diphosphate <=> 3-Methyl-1-hydroxybutyl-ThPP + CO2 (R07601, EC 1.2.4.4). Catalysed by 2-oxoisovalerate dehydrogenase E1 component: LentiSH36_00780.
  Links 3-Methyl-1-hydroxybutyl-ThPP + Enzyme N6-(lipoyl)lysine and Thiamin diphosphate + [Dihydrolipoyllysine-residue (2-methylpropanoyl)transferase] S-(3-methylbutanoyl)dihydrolipoyllysine. 3-Methyl-1-hydroxybutyl-ThPP + Enzyme N6-(lipoyl)lysine <=> [Dihydrolipoyllysine-residue (2-methylpropanoyl)transferase] S-(3-methylbutanoyl)dihydrolipoyllysine + Thiamin diphosphate (R07602, EC 1.2.4.4). Catalysed by 2-oxoisovalerate dehydrogenase E1 component: LentiSH36_00780.
  Links Thiamin diphosphate + (S)-3-Methyl-2-oxopentanoic acid and 2-Methyl-1-hydroxybutyl-ThPP. (S)-3-Methyl-2-oxopentanoic acid + Thiamin diphosphate <=> 2-Methyl-1-hydroxybutyl-ThPP + CO2 (R07603, EC 1.2.4.4). Catalysed by 2-oxoisovalerate dehydrogenase E1 component: LentiSH36_00780.
  Links 2-Methyl-1-hydroxybutyl-ThPP + Enzyme N6-(lipoyl)lysine and Thiamin diphosphate + [Dihydrolipoyllysine-residue (2-methylpropanoyl)transferase] S-(2-methylbutanoyl)dihydrolipoyllysine. 2-Methyl-1-hydroxybutyl-ThPP + Enzyme N6-(lipoyl)lysine <=> [Dihydrolipoyllysine-residue (2-methylpropanoyl)transferase] S-(2-methylbutanoyl)dihydrolipoyllysine + Thiamin diphosphate (R07604, EC 1.2.4.4). Catalysed by 2-oxoisovalerate dehydrogenase E1 component: LentiSH36_00780.
  [Dihydrolipoyllysine-residue succinyltransferase] S-glutaryldihydrolipoyllysine => Enzyme N6-(dihydrolipoyl)lysine + Glutaryl-CoA. Glutaryl-CoA + Enzyme N6-(dihydrolipoyl)lysine <=> CoA + [Dihydrolipoyllysine-residue succinyltransferase] S-glutaryldihydrolipoyllysine (R02571, EC 2.3.1.61). Catalysed by 2-oxoglutarate dehydrogenase E2 component (dihydrolipoamide succinyltransferase): sucB (LentiSH36_00602).
  [Dihydrolipoyllysine-residue succinyltransferase] S-succinyldihydrolipoyllysine => Succinyl-CoA + Enzyme N6-(dihydrolipoyl)lysine. Succinyl-CoA + Enzyme N6-(dihydrolipoyl)lysine <=> CoA + [Dihydrolipoyllysine-residue succinyltransferase] S-succinyldihydrolipoyllysine (R02570, EC 2.3.1.61). Catalysed by 2-oxoglutarate dehydrogenase E2 component (dihydrolipoamide succinyltransferase): sucB.

[Modules complete in this genome]
  Glycine cleavage system (M00621)
  Pyruvate oxidation, pyruvate => acetyl-CoA (M00307)
  Lipoic acid biosynthesis, plants and bacteria, octanoyl-ACP => dihydrolipoyl-E2/H (M00881)
